One subsystem of EMBL GEMs Modestobacter caceresii KNN 45 2b, a genome-scale metabolic model of Modestobacter caceresii KNN 45 2b: 9 reactions and 10 genes.
The model file names no subsystems; reactions are grouped by the subsystem or pathway that their identifiers have in BiGG, VMH, KEGG or MetaCyc, so a group may be only a fragment of its pathway.

- Nicotinamide adenine dinucleotide phosphate + Beta D glucose 6 phosphate → 6-phospho-D-glucono-1,5-lactone + H+ + Nicotinamide adenine dinucleotide phosphate - reduced in the cytosol. Beta-D-Glucose-6-phosphate NADP+ 1-oxoreductase (EC 1.1.1.49), encoded by WP_036335599.1.
- D-Glucose 6-phosphate + Nicotinamide adenine dinucleotide phosphate ⇌ 6-phospho-D-glucono-1,5-lactone + H+ + Nicotinamide adenine dinucleotide phosphate - reduced in the cytosol. Glucose 6-phosphate dehydrogenase (EC 1.1.1.49), encoded by WP_036335599.1 or WP_036338690.1 or WP_081975249.1.
- 6-phospho-D-glucono-1,5-lactone + H2O → 6-Phospho-D-gluconate + H+ in the cytosol. 6-phosphogluconolactonase (EC 3.1.1.31), encoded by WP_036338692.1.
- 6-Phospho-D-gluconate + Nicotinamide adenine dinucleotide phosphate → CO2 + Nicotinamide adenine dinucleotide phosphate - reduced + D-Ribulose 5-phosphate in the cytosol. Phosphogluconate dehydrogenase (EC 1.1.1.44), encoded by WP_036333063.1 or WP_036333459.1.
- D-Ribulose 5-phosphate ⇌ D-Xylulose 5-phosphate in the cytosol. Ribulose 5-phosphate 3-epimerase (EC 5.1.3.1), encoded by WP_036335013.1.
- Alpha-D-Ribose 5-phosphate + D-Xylulose 5-phosphate ⇌ Glyceraldehyde 3-phosphate + Sedoheptulose 7-phosphate in the cytosol. Transketolase (EC 2.2.1.1), encoded by WP_036338683.1.
- Glyceraldehyde 3-phosphate + Sedoheptulose 7-phosphate ⇌ D-Erythrose 4-phosphate + D-Fructose 6-phosphate in the cytosol. Transaldolase (EC 2.2.1.2), encoded by WP_036338686.1.
- D-Erythrose 4-phosphate + D-Xylulose 5-phosphate ⇌ D-Fructose 6-phosphate + Glyceraldehyde 3-phosphate in the cytosol. Transketolase (EC 2.2.1.1), encoded by WP_036338683.1.
- Alpha-D-Ribose 5-phosphate ⇌ D-Ribulose 5-phosphate in the cytosol. Ribose-5-phosphate isomerase (EC 5.3.1.6), encoded by WP_036338211.1.

Genes: WP_036335599.1, WP_036338690.1, WP_081975249.1, WP_036333063.1, WP_036333459.1, WP_036338692.1, WP_036335013.1, WP_036338211.1, WP_036338686.1, WP_036338683.1

Subsystem: Pentose phosphate pathway